Pathway: Carbon fixation pathways in prokaryotes - Symbiobacterium thermophilum
KEGG pathway sth00720
Organism: Symbiobacterium thermophilum (Prokaryotes > Bacteria > Clostridia > Symbiobacterium)
Genes are placed on KEGG's reference pathway by orthology. The organism may not use every step.
Class: Metabolism > Energy metabolism

Phosphate acetyltransferase-acetate kinase pathway, acetyl-CoA => acetate (module M00579, complete in this genome)
1) Acetyl-CoA <=> Acetyl phosphate. Acetyl-CoA + Orthophosphate <=> CoA + Acetyl phosphate (R00230, EC 2.3.1.8). Catalysed by putative phosphotransacetylase: STH2526.
2) Acetyl phosphate <=> Acetate. ATP + Acetate <=> ADP + Acetyl phosphate (R00315, EC 2.7.2.1). Catalysed by acetate kinase: STH2585.

Reductive citrate cycle (Arnon-Buchanan cycle) (module M00173, partly present)
1) Acetyl-CoA => Pyruvate. 2 Reduced ferredoxin + Acetyl-CoA + CO2 + 2 H+ <=> 2 Oxidized ferredoxin + Pyruvate + CoA (R01196, EC 1.2.7.1, 1.2.7.11). Catalysed by pyruvate ferredoxin oxidoreductase alpha subunit: STH3262; pyruvate ferredoxin oxidoreductase gamma subunit: STH3264; 2-oxoglutarate/2-oxoacid ferredoxin oxidoreductase subunit alpha: STH1317, STH222; 2-oxoglutarate/2-oxoacid ferredoxin oxidoreductase subunit beta: STH1316, STH223; pyruvate-ferredoxin/flavodoxin oxidoreductase: STH3167. Alternatively: Pyruvate + CoA + Oxidized flavodoxin <=> Acetyl-CoA + CO2 + Reduced flavodoxin (R10866, EC 1.2.8.1). Catalysed by pyruvate-ferredoxin/flavodoxin oxidoreductase: STH3167.
2) Pyruvate => Phosphoenolpyruvate. ATP + Pyruvate + Orthophosphate <=> AMP + Phosphoenolpyruvate + Diphosphate (R00206, EC 2.7.9.1). Catalysed by pyruvate, orthophosphate dikinase: STH586.
3) Phosphoenolpyruvate => Oxaloacetate. Reaction R00345. No gene is listed for this step.
  Alternative to steps 2-3: Pyruvate => Oxaloacetate. ATP + Pyruvate + HCO3- <=> ADP + Orthophosphate + Oxaloacetate (R00344, EC 6.4.1.1). Catalysed by pyruvate carboxylase: STH2182.
4) Oxaloacetate => (S)-Malate. (S)-Malate + NAD+ <=> Oxaloacetate + NADH + H+ (R00342, EC 1.1.1.37). Catalysed by malate dehydrogenase: STH2543.
5) (S)-Malate <=> Fumarate. (S)-Malate <=> Fumarate + H2O (R01082, EC 4.2.1.2). Catalysed by fumarate hydratase subunit alpha: STH2536, STH2641; fumarate hydratase subunit beta: STH2535, STH2642.
6) Fumarate <=> Succinate. Quinone + Succinate <=> Hydroquinone + Fumarate (R02164, EC 1.3.5.1). Catalysed by succinate dehydrogenase flavoprotein subunit: STH2639, STH3175; succinate dehydrogenase iron-sulfur subunit: STH2640, STH3174; succinate dehydrogenase cytochrome b subunit: STH2637, STH3176; succinate dehydrogenase membrane anchor subunit: STH2638.
7) Succinate => Succinyl-CoA. ATP + Succinate + CoA <=> ADP + Orthophosphate + Succinyl-CoA (R00405, EC 6.2.1.5). Catalysed by succinyl-CoA synthetase alpha subunit: STH2532; succinyl-CoA synthetase beta subunit: STH2533.
8) Succinyl-CoA => 2-Oxoglutarate. 2 Reduced ferredoxin + Succinyl-CoA + CO2 + 2 H+ <=> 2 Oxidized ferredoxin + 2-Oxoglutarate + CoA (R01197, EC 1.2.7.11, 1.2.7.3). Catalysed by 2-oxoglutarate/2-oxoacid ferredoxin oxidoreductase subunit alpha: STH1317, STH222; 2-oxoglutarate/2-oxoacid ferredoxin oxidoreductase subunit beta: STH1316, STH223; 2-oxoglutarate ferredoxin oxidoreductase subunit delta: STH221; 2-oxoglutarate ferredoxin oxidoreductase subunit gamma: STH224.
9) 2-Oxoglutarate => Isocitrate. Isocitrate + NADP+ <=> 2-Oxoglutarate + CO2 + NADPH + H+ (R00267, EC 1.1.1.42). Catalysed by isocitrate dehydrogenase: STH2544.
10) Isocitrate => cis-Aconitate. Isocitrate <=> cis-Aconitate + H2O (R01900, EC 4.2.1.3). Catalysed by aconitate hydratase: STH3164.
11) cis-Aconitate => Citrate. Citrate <=> cis-Aconitate + H2O (R01325, EC 4.2.1.3). Catalysed by aconitate hydratase: STH3164.
12) Citrate => (3S)-Citryl-CoA. Reaction R01322. No gene is listed for this step.
13) (3S)-Citryl-CoA => Oxaloacetate + Acetyl-CoA. Reaction R00354. No gene is listed for this step.

Further reactions
  Acetyl-CoA => Malonyl-CoA. ATP + Acetyl-CoA + HCO3- <=> ADP + Orthophosphate + Malonyl-CoA (R00742, EC 6.4.1.2). Catalysed by acetyl-CoA carboxylase, biotin carboxylase subunit: STH1191; acetyl-CoA carboxylase biotin carboxyl carrier protein: STH1190, STH1572.
  (S)-Methylmalonyl-CoA => (R)-Methylmalonyl-CoA. (R)-Methylmalonyl-CoA <=> (S)-Methylmalonyl-CoA (R02765, EC 5.1.99.1). Catalysed by methylmalonyl-CoA/ethylmalonyl-CoA epimerase: STH1188.
  (R)-Methylmalonyl-CoA <=> Succinyl-CoA (R00833, EC 5.4.99.2). Catalysed by methylmalonyl-CoA mutase, N-terminal domain: STH1186, STH2466; methylmalonyl-CoA mutase, C-terminal domain: STH1187, STH2465.
  Acetoacetyl-CoA => Acetyl-CoA. 2 Acetyl-CoA <=> CoA + Acetoacetyl-CoA (R00238, EC 2.3.1.9). Catalysed by acetyl-CoA C-acetyltransferase: STH2913, STH804.
  CO2 => Formate. CO2 + Hydrogen <=> Formate (R12754, EC 1.17.98.5, 1.17.98.-). Catalysed by iron hydrogenase HydA2: STH3293; FeS-containing electron transfer protein: hydN1 (STH3292), hydN2 (STH3294).
  Formate + Tetrahydrofolate => 10-Formyltetrahydrofolate. Tetrahydrofolate + Formate + ATP <=> ADP + Orthophosphate + 10-Formyltetrahydrofolate (R00943, EC 6.3.4.3). Catalysed by formate--tetrahydrofolate ligase: STH3189.
  10-Formyltetrahydrofolate => 5,10-Methenyltetrahydrofolate. 5,10-Methenyltetrahydrofolate + H2O <=> 10-Formyltetrahydrofolate + H+ (R01655, EC 3.5.4.9). Catalysed by methylenetetrahydrofolate dehydrogenase (NADP+) / methenyltetrahydrofolate cyclohydrolase: STH1847; methenyltetrahydrofolate cyclohydrolase: STH3190.
  5,10-Methenyltetrahydrofolate => 5,10-Methylenetetrahydrofolate. 5,10-Methylenetetrahydrofolate + NADP+ <=> 5,10-Methenyltetrahydrofolate + NADPH (R01220, EC 1.5.1.5). Catalysed by methylenetetrahydrofolate dehydrogenase (NADP+) / methenyltetrahydrofolate cyclohydrolase: STH1847.
  5,10-Methylenetetrahydrofolate => 5-Methyltetrahydrofolate. 5-Methyltetrahydrofolate + NAD+ <=> 5,10-Methylenetetrahydrofolate + NADH + H+ (R07168, EC 1.5.1.54). Catalysed by methylenetetrahydrofolate reductase (NADH): STH2502.
  Acetate => Acetyl-CoA. ATP + Acetate + CoA <=> AMP + Diphosphate + Acetyl-CoA (R00235, EC 6.2.1.1). Catalysed by acetyl-CoA synthetase: STH1025, STH2321, STH881.

Modules complete in this genome
  Phosphate acetyltransferase-acetate kinase pathway, acetyl-CoA => acetate (M00579)
